EMBL GEMs Desulfurivibrio alkaliphilus AHT 2: Glycine and Serine Metabolism
Organism: Desulfurivibrio alkaliphilus AHT 2
4 reactions and 4 genes.
The model file names no subsystems; reactions are grouped by the subsystem or pathway that their identifiers have in BiGG, VMH, KEGG or MetaCyc, so a group may be only a fragment of its pathway.

- 3-Phospho-D-glycerate + Nicotinamide adenine dinucleotide -> 3-Phosphohydroxypyruvate + H+ + Nicotinamide adenine dinucleotide - reduced in the cytosol. Phosphoglycerate dehydrogenase (EC 1.1.1.95), encoded by WP_013162834.1.
- 3-Phosphohydroxypyruvate + L-Glutamate -> 2-Oxoglutarate + O-Phospho-L-serine in the cytosol. Phosphoserine transaminase (EC 2.6.1.52), encoded by WP_013163031.1.
- H2O + O-Phospho-L-serine -> Phosphate + L-Serine in the cytosol. Phosphoserine phosphatase (L-serine) (EC 3.1.3.3), encoded by WP_013164205.1.
- L-Serine + 5,6,7,8-Tetrahydrofolate <-> Glycine + H2O + 5,10-Methylenetetrahydrofolate in the cytosol. Glycine hydroxymethyltransferase, reversible (EC 2.1.2.1), encoded by WP_013163505.1.

Genes: WP_013163505.1, WP_013162834.1, WP_013163031.1, WP_013164205.1